Organism: Succinivibrio dextrinosolvens. Proteins placed by automatic annotation (unreviewed entries).

Sub-pathway: lipid IV(A) from (3R)-3-hydroxytetradecanoyl-[acyl-carrier-protein] and UDP-N-acetyl-alpha-D-glucosamine
Step 1 of 6: acyl-[acyl-carrier-protein]--UDP-N-acetylglucosamine O-acyltransferase (EC 2.3.1.129). Genes: lpxA (SAMN04487865_104418, A0A662ZC21)
  a (3R)-hydroxyacyl-[ACP] + UDP-N-acetyl-alpha-D-glucosamine = a UDP-3-O-[(3R)-3-hydroxyacyl]-N-acetyl-alpha-D-glucosamine + holo-[ACP] [RHEA:67812]
Step 2 of 6: UDP-3-O-acyl-N-acetylglucosamine deacetylase (EC 3.5.1.108). Genes: lpxC (SAMN04487865_105613, A0A662ZCQ8)
  a UDP-3-O-[(3R)-3-hydroxyacyl]-N-acetyl-alpha-D-glucosamine + H2O = a UDP-3-O-[(3R)-3-hydroxyacyl]-alpha-D-glucosamine + acetate [RHEA:67816]
Step 6 of 6: tetraacyldisaccharide 4'-kinase (EC 2.7.1.130). Genes: lpxK (SAMN04487865_102531, A0A662Z9C3)
  a lipid A disaccharide + ATP = a lipid IVA + ADP + H(+) [RHEA:67840]

Pathway: lipid IV(A) biosynthesis (glycolipid biosynthesis) in Succinivibrio dextrinosolvens.
